Histidine metabolism in Methylomonas methanica MC09
Subsystem of EMBL GEMs Methylomonas methanica MC09, a genome-scale metabolic model of Methylomonas methanica MC09. It holds 10 reactions and 15 genes.
The model file names no subsystems; reactions are grouped by the subsystem or pathway that their identifiers have in BiGG, VMH, KEGG or MetaCyc, so a group may be only a fragment of its pathway.

reaction | equation | compartment | EC | gene rule | PMID
Allantoate amidinohydrolase  reversible | Allantoate + H2O ⇌ (-)-Ureidoglycolate + Urea | cytosol | 3.5.3.4 | WP_013819815.1 | -
Histidinol-phosphatase | H2O + L-Histidinol phosphate → L-Histidinol + Phosphate | cytosol | 3.1.3.15 | WP_013819550.1 or WP_013821090.1 | -
Histidinol dehydrogenase | H2O + L-Histidinol + 2 NAD+ → 3 H+ + L-Histidine + 2 NADH | cytosol | 1.1.1.23 | WP_013817407.1 | -
Phosphoribosylpyrophosphate synthetase | ATP + Alpha-D-Ribose 5-phosphate ⇌ AMP + H+ + 5-Phospho-alpha-D-ribose 1-diphosphate | cytosol | 2.7.6.1 | WP_013820404.1 | -
ATP phosphoribosyltransferase | ATP + 5-Phospho-alpha-D-ribose 1-diphosphate → Diphosphate + 1-(5-Phosphoribosyl)-ATP | cytosol | 2.4.2.17 | WP_013817408.1 | -
Phosphoribosyl-ATP pyrophosphatase | H2O + 1-(5-Phosphoribosyl)-ATP → H+ + Diphosphate + 1-(5-Phosphoribosyl)-AMP | cytosol | 3.6.1.31 | WP_013821134.1 | -
Phosphoribosyl-AMP cyclohydrolase | H2O + 1-(5-Phosphoribosyl)-AMP → 1-(5-Phosphoribosyl)-5-[(5-phosphoribosylamino)methylideneamino]imidazole-4-carboxamide | cytosol | 3.5.4.19 | WP_013820766.1 | -
1-(5-phosphoribosyl)-5-[(5-phosphoribosylamino)methylideneamino)imidazole-4-carboxamide isomerase | 1-(5-Phosphoribosyl)-5-[(5-phosphoribosylamino)methylideneamino]imidazole-4-carboxamide ⇌ 5-[(5-phospho-1-deoxyribulos-1-ylamino)methylideneamino]-1-(5-phosphoribosyl)imidazole-4-carboxamide | cytosol | 5.3.1.16 | WP_013818914.1 or WP_013820764.1 | -
Imidazole-glycerol-3-phosphate synthase | L-Glutamine + 5-[(5-phospho-1-deoxyribulos-1-ylamino)methylideneamino]-1-(5-phosphoribosyl)imidazole-4-carboxamide → 5-Amino-1-(5-Phospho-D-ribosyl)imidazole-4-carboxamide + D-erythro-1-(Imidazol-4-yl)glycerol 3-phosphate + L-Glutamate + H+ | cytosol | 4.1.3.- | WP_013817863.1 or WP_013817864.1 or (WP_013817863.1 and WP_013817864.1) or (WP_013820763.1 and WP_013820765.1) | -
Imidazoleglycerol-phosphate dehydratase | D-erythro-1-(Imidazol-4-yl)glycerol 3-phosphate → H2O + 3-(Imidazol-4-yl)-2-oxopropyl phosphate | cytosol | 4.2.1.19 | WP_013820762.1 | -